# RNA biosynthesis > RNA polymerase II-dependent transcription > transcription initiation > SNAP snRNA transcription factor complex > component SNAPC3/SRD2

Organism: Brassica oleracea
Source: MapMan bin assignment (PLAZA 5.0)

Genes assigned to this bin (1):
- BolC3t19796H

Identifier: 15.3.3.7.2
Parent bin: RNA biosynthesis > RNA polymerase II-dependent transcription > transcription initiation > SNAP snRNA transcription factor complex
